Bacterial cellulose biosynthesis in Paenacidovorax monticola

Class: Glycan metabolism. Proteins placed by automatic annotation (unreviewed entries).

Member: cellulose synthase (UDP-forming) (EC 2.4.1.12). Genes: bcsA (H9L24_10140, A0A7H0HKI6)
  [(1->4)-beta-D-glucosyl](n) + UDP-alpha-D-glucose = [(1->4)-beta-D-glucosyl](n+1) + UDP + H(+) [RHEA:19929]
Other members. Genes: H9L24_10120 (A0A7H0HKI2)
